Rett syndrome
Organism: Canis familiaris. WikiPathways WP4312.
This pathway was inferred from Homo sapiens pathway WP4312.gpml (WP4312_r134292) with a 96.0% conversion rate.
Classified as: disease pathway; Rett syndrome; neuron

Protein - protein interaction between genes that are associated with Rett syndrome like phenotype according to the paper Ehrhart et al. 2018 "current developments in the genetics of Rett and Rett-like syndrome" Curr. Psy.

Steps of the pathway:
- KCNJ10 stimulates GABBR2 (Reactome R-HSA-1013011; GABA B receptor G-protein beta-gamma and Kir3 channel complex)
- GNAO1 inhibits SCN2A:SCN1A complex (Dopaminergic Synapse; KEGG Pathway map04728)
- GNAO1 stimulates GABBR2 (GABAergic Synapse; KEGG Pathway map04727)
- SCN2A:SCN1A complex binds SCN8A (PMID 22905747)
- SCN2A inhibits KCNQ2 (PMID 16464983)
- IMPDH2 binds EIF2B2 (In Caenorhabditis elegans)
- STXBP1 -> HTT (PMID 17500595)
- HTT cleaves GRIN2B (Huntington Disease; KEGG Pathway map05016)
- GRIN2B binds GRIN2A (Alcoholism; KEGG Pathway map05034)
- GRIN2B -- SHANK3
- SHANK3 -- SYNGAP1 (PMID 27507650)
- HAP1 binds GABRD (GABAergic synapse; KEGG Pathway map04727)
- HAP1 binds HTT (PMID 19262167)
- HAP1 binds GABRA3 (GABAergic synapse; KEGG Pathway map04727)
- GABRD binds GABRA3 (Nicotine addiction; KEGG Pathway map05033)
- CDKL5 binds MECP2 (PMID 15917271)
- MECP2 inhibits FOXG1 (PMID 24662006)
- MECP2 binds SHANK3 (PMID 24164323)
- MECP2 leads to NCOR1:TBL1X:GPS2:TBL1XR1:NCOR2 complex (PMID 27288453)
- FOXG1 stimulates KDM5B (PMID 19623215)
- FOXG1 -> HDAC1 (PMID 11238932)
- HDAC1 binds MECP2 (PMID 9620804)
- HDAC1 binds CHD4 (PMID 9885572)
- NCOR1:TBL1X:GPS2:TBL1XR1:NCOR2 complex binds HDAC5 (PMID 24920159)
- HDAC5 stimulates TBL1XR1 (PMID 23752268)
- HDAC5 stimulates CHD4 (Viral carcinogenesis; KEGG Pathway map05203)
- TRRAP stimulates HDAC1 (PMID 10611234)
- RHOBTB2 binds BRAF (PMID 15752761)
- SATB2 binds HDAC1 (PMID 18333962)
- CRK -> BRAF (map04722 is ID corresponding to name of PW.; KEGG Pathway Neurotrophin signaling pathway)
- TAF1B stimulates HDAC1 (PMID 15136563)
- TAF1B stimulates CHD4 (Reactome R-HSA-427359; SIRT1 negatively regulates rRNA expression)
- ACTL6B stimulates HDAC1 (PMID 21931736)
- TCF4 stimulates BRAF
- SMARCA2 -- SMARCA4 + ACTL6B (PMID 22939629)
- HIVEP2 binds TCF4 (PMID 26153216)
- TCF4 inhibits NCOR1:TBL1X:GPS2:TBL1XR1:NCOR2 complex (PMID 28295012)
- TCF4 inhibits MEF2C (PMID 24058414)
- MEF2C stimulates HDAC5 (PMID 23752268)
- SMARCA1 -- SMARCA4 (PMID 22939629)
- SMARCA1 binds CECR2
- SMARCA1 -- HDAC8
- HDAC8 binds CHD4 (Histone Deactylase complex found via Gene Ontology)
- HDAC8 binds HDAC5 (Alcoholism; KEGG Pathway map05034)
- SYNE2 -> SMC1A (Reactome R-HSA-1221632; Meiotic synapsis pathway)
- SMC1A stimulates HDAC8 (PMID 23752268)

Also drawn, without a connecting line: SRRM3:XAB2 complex; EIF2B2

Gene products (49): EIF2B2, MECP2, TAF1B, GABRA3, NCOR1, SMARCA2, MEF2C, HAP1, FOXG1, SCN2A, SATB2, TBL1X, GNAO1, SCN1A, SRRM3, HDAC5, GABBR2, SCN8A, KDM5B, CHD4, SMC1A, GRIN2B, TCF4, HDAC8, CDKL5, SYNGAP1, GABRD, SHANK3, SYNE2, HDAC1, CECR2, BRAF, GPS2, HTT, SMARCA1, ACTL6B, IMPDH2, STXBP1, TBL1XR1, HIVEP2, SMARCA4, NCOR2, KCNJ10, GRIN2A, XAB2, TRRAP, KCNQ2, RHOBTB2, CRK

Diagram labels: NCoR complex
References:
- Potts RC et al. (2011) CHD5, a brain-specific paralog of Mi2 chromatin remodeling enzymes, regulates expression of neuronal genes. PLoS One. PMID 21931736
- Waga C et al. (2014) Identification of two novel Shank3 transcripts in the developing mouse neocortex. J Neurochem. PMID 24164323
- Mari F et al. (2005) CDKL5 belongs to the same molecular pathway of MeCP2 and it is responsible for the early-onset seizure variant of Rett syndrome. Hum Mol Genet. PMID 15917271
- Liu H et al. (2017) Correlations between TBL1XR1 and recurrence of colorectal cancer. Sci Rep. PMID 28295012
- Srivastava S et al. (2016) Loss-of-function variants in HIVEP2 are a cause of intellectual disability. Eur J Hum Genet. PMID 26153216
- Kearney JA et al. (2006) Severe epilepsy resulting from genetic interaction between Scn2a and Kcnq2. Hum Mol Genet. PMID 16464983
- Forrest MP et al. (2013) Knockdown of human TCF4 affects multiple signaling pathways involved in cell survival, epithelial to mesenchymal transition and neuronal differentiation. PLoS One. PMID 24058414
- Xue Y et al. (1998) NURD, a novel complex with both ATP-dependent chromatin-remodeling and histone deacetylase activities. Mol Cell. PMID 9885572
- Guise AJ et al. (2014) Probing phosphorylation-dependent protein interactions within functional domains of histone deacetylase 5 (HDAC5). Proteomics. PMID 24920159
- Havugimana PC et al. (2012) A census of human soluble protein complexes. Cell. PMID 22939629
- Myagmar BE et al. (2005) PARG1, a protein-tyrosine phosphatase-associated RhoGAP, as a putative Rap2 effector. Biochem Biophys Res Commun. PMID 15752761
- Banting GS et al. (2005) CECR2, a protein involved in neurulation, forms a novel chromatin remodeling complex with SNF2L. Hum Mol Genet. PMID 15640247
- Li J et al. (2016) Long-term potentiation modulates synaptic phosphorylation networks and reshapes the structure of the postsynaptic interactome. Sci Signal. PMID 27507650
- Kutney SN et al. (2004) A signaling role of histone-binding proteins and INHAT subunits pp32 and Set/TAF-Ibeta in integrating chromatin hypoacetylation and transcriptional repression. J Biol Chem. PMID 15136563
- McMahon SB et al. (2000) The essential cofactor TRRAP recruits the histone acetyltransferase hGCN5 to c-Myc. Mol Cell Biol. PMID 10611234
- Yao J et al. (2001) The winged-helix protein brain factor 1 interacts with groucho and hes proteins to repress transcription. Mol Cell Biol. PMID 11238932
- Oliva M et al. (2012) Sodium channels and the neurobiology of epilepsy. Epilepsia. PMID 22905747
- A Côté-Biron et al. (2018) A249 Role of LRP6 in KRAS and BRAF mutated colorectal cancer https://doi.org/10.1093/jcag/gwy009.249. DOI 10.1093/jcag/gwy009.249
- Wu LL et al. (2009) Huntingtin associated protein 1 and its functions. Cell Adh Migr. PMID 19262167
- Chen J et al. (2014) Dysregulation of the IGF-I/PI3K/AKT/mTOR signaling pathway in autism spectrum disorders. Int J Dev Neurosci. PMID 24662006
- Kuroda Y et al. (2002) Brain-specific expression of the nuclear actin-related protein ArpNalpha and its involvement in mammalian SWI/SNF chromatin remodeling complex. Biochem Biophys Res Commun. PMID 12437990
- Jacob FD et al. (2009) Atypical Rett syndrome with selective FOXG1 deletion detected by comparative genomic hybridization: case report and review of literature. Eur J Hum Genet. PMID 19623215
- Joshi P et al. (2013) The functional interactome landscape of the human histone deacetylase family. Mol Syst Biol. PMID 23752268
- Nan X et al. (1998) Transcriptional repression by the methyl-CpG-binding protein MeCP2 involves a histone deacetylase complex. Nature. PMID 9620804
- Grainger RJ et al. (2009) Physical and genetic interactions of yeast Cwc21p, an ortholog of human SRm300/SRRM2, suggest a role at the catalytic center of the spliceosome. RNA. PMID 19854871
- Kyle SM et al. (2016) MeCP2 co-ordinates liver lipid metabolism with the NCoR1/HDAC3 corepressor complex. Hum Mol Genet. PMID 27288453
- Gyorgy AB et al. (2008) SATB2 interacts with chromatin-remodeling molecules in differentiating cortical neurons. Eur J Neurosci. PMID 18333962
- Kaltenbach LS et al. (2007) Huntingtin interacting proteins are genetic modifiers of neurodegeneration. PLoS Genet. PMID 17500595